A KEGG organism pathway
Organism: Lactiplantibacillus paraplantarum (Prokaryotes > Bacteria > Bacilli > Lactiplantibacillus)
Derived from the reference map by orthology, which does not show that the pathway is active here.

[Reactions]
D-Glucose 1-phosphate <=> D-Glucose 6-phosphate (R08639, EC 5.4.2.2). Catalysed by phosphoglucomutase: ASU28_04485.
1D-myo-Inositol 3-phosphate => myo-Inositol. 1D-myo-Inositol 3-phosphate + H2O <=> myo-Inositol + Orthophosphate (R01187, EC 3.1.3.25). Catalysed by myo-inositol-1(or 4)-monophosphatase: ASU28_09240.
D-Glucose => D-Glucose 6-phosphate. ATP + D-Glucose <=> ADP + D-Glucose 6-phosphate (R00299, EC 2.7.1.2). Catalysed by glucokinase: ASU28_06505.

This pathway is Streptomycin biosynthesis - Lactiplantibacillus paraplantarum.
KEGG pathway lpx00521
Class: Metabolism > Biosynthesis of other secondary metabolites
